Carbon fixation pathways in prokaryotes - Clostridium felsineum DSM 794
KEGG pathway cfb00720
Organism: Clostridium felsineum DSM 794 (Prokaryotes > Bacteria > Clostridia > Clostridium)
The steps and any description are KEGG's general ones. This genome's genes are matched to them by orthology.
Class: Metabolism > Energy metabolism

Carbon fixation is an important pathway for autotrophs living in various environments. Plants and cyanobacteria fix CO2 as organic compounds using solar energy mainly by the reductive pentose phosphate cycle (also called Calvin cycle, Calvin-Benson cycle, or Calvin-Benson-Bassham cycle). There are, at least, five additional carbon fixation pathways known to exist in autotrophic bacteria and archaea, which differ in reducing compounds, energy source, and oxygen sensitivity of enzymes. (i) The reductive citric acid cycle (Arnon-Buchanan cycle) is found in microaerophiles and anaerobes, such as green sulfur bacteria. In one complete turn of this cycle, four molecules of CO2 are fixed by the enzymes that are sensitive to oxygen, resulting in the production of one molecule of oxaloacetate, which is itself an intermediate of the cycle. (ii) The reductive acetyl-CoA pathway (Wood-Ljungdahl pathway) is found in strictly anaerobic bacteria and archaea (Proteobacteria, Planctomycetes, Spirochaetes, and Euryarchaeota), some of which are methane-forming. A bifunctional enzyme, carbon monoxide dehydrogenase/acetyl-CoA synthase, catalyzes the reactions from CO2 to CO and from CO2 to a methyl group, and then to generate acetyl-CoA. (iii) The 3-hydroxypropionate bicycle is found in some green non-sulphur bacteria of the family Chloroflexaceae. In one complete turn of this bicycle, three molecules of bicarbonate are converted into one molecule of pyruvate. In addition, this bicycle provides the secondary benefit of useful intermediates for biosynthesis: acetyl-CoA, glyoxylate, and succinyl-CoA. (iv) The hydroxypropionate-hydroxybutyrate cycle is found in aerobic Crenarchaeota, Acidianus, Metallosphaera, and Sulfolobales. Some of the intermediates and the carboxylation reactions are the same as in the 3-hydroxypropionate bicycle. One complete turn of this cycle generates two molecules of acetyl-CoA, one of which is reutilized in the the cycle and the other is removed for cell material biosynthesis. (v) The dicarboxylate-hydroxybutyrate cycle was named after its intermediates: succinate (a kind of dicarboxylate) and hydroxybutyrate. This cycle has been found only in Ignicoccus hospitals, a strictly anaerobic hyperthermophilic archaea. Recent genome study suggests that this cycle may exist in Desulfurococcales (to which Ignicoccus belongs) and Thermoproteales (a taxon close to the origin of archaea). The first half of the cycle, from acetyl-CoA to succinate-CoA, corresponds to the reductive citric acid cycle and the latter half of the cycle, from succinate-CoA to two molecules of acetyl-CoA, corresponds to the hydroxypropionate-hydroxybutyrate cycle.

## Phosphate acetyltransferase-acetate kinase pathway, acetyl-CoA => acetate (module M00579, complete in this genome)
Step 1: Acetyl-CoA <=> Acetyl phosphate. Acetyl-CoA + Orthophosphate <=> CoA + Acetyl phosphate (R00230, EC 2.3.1.8). Catalysed by phosphate acetyltransferase: pta_2 (CLFE_022120).
Step 2: Acetyl phosphate <=> Acetate. ATP + Acetate <=> ADP + Acetyl phosphate (R00315, EC 2.7.2.1). Catalysed by acetate kinase: ackA (CLFE_022130).

## Reductive citrate cycle (Arnon-Buchanan cycle) (module M00173, partly present)
Step 1: Acetyl-CoA => Pyruvate. 2 Reduced ferredoxin + Acetyl-CoA + CO2 + 2 H+ <=> 2 Oxidized ferredoxin + Pyruvate + CoA (R01196, EC 1.2.7.1, 1.2.7.11). Catalysed by 2-oxoglutarate/2-oxoacid ferredoxin oxidoreductase subunit alpha: korA (CLFE_009020); 2-oxoglutarate/2-oxoacid ferredoxin oxidoreductase subunit beta: CLFE_009030; pyruvate-ferredoxin/flavodoxin oxidoreductase: CLFE_019960, CLFE_031490. Alternatively: Pyruvate + CoA + Oxidized flavodoxin <=> Acetyl-CoA + CO2 + Reduced flavodoxin (R10866, EC 1.2.8.1). Catalysed by pyruvate-ferredoxin/flavodoxin oxidoreductase: CLFE_019960, CLFE_031490.
Step 2: Pyruvate => Phosphoenolpyruvate. ATP + Pyruvate + H2O <=> AMP + Phosphoenolpyruvate + Orthophosphate (R00199, EC 2.7.9.2). Catalysed by pyruvate, water dikinase: CLFE_034990, CLFE_035030.
Step 3: Phosphoenolpyruvate => Oxaloacetate. Reaction R00345. No gene is listed for this step.
  Alternative to steps 2-3: Pyruvate => Oxaloacetate. ATP + Pyruvate + HCO3- <=> ADP + Orthophosphate + Oxaloacetate (R00344, EC 6.4.1.1). Catalysed by pyruvate carboxylase: pycA (CLFE_033890).
Step 4: Oxaloacetate => (S)-Malate. Reaction R00342. No gene is listed for this step.
Step 5: (S)-Malate <=> Fumarate. (S)-Malate <=> Fumarate + H2O (R01082, EC 4.2.1.2). Catalysed by fumarate hydratase subunit alpha: ttdA (CLFE_008330); fumarate hydratase subunit beta: fumB (CLFE_008340).
Step 6: Fumarate <=> Succinate. Quinone + Succinate <=> Hydroquinone + Fumarate (R02164, EC 1.3.5.1). Catalysed by succinate dehydrogenase flavoprotein subunit: frdA (CLFE_035930); succinate dehydrogenase iron-sulfur subunit: frdB (CLFE_035940).
Step 7: Succinate => Succinyl-CoA. Reaction R00405. No gene is listed for this step.
Step 8: Succinyl-CoA => 2-Oxoglutarate. 2 Reduced ferredoxin + Succinyl-CoA + CO2 + 2 H+ <=> 2 Oxidized ferredoxin + 2-Oxoglutarate + CoA (R01197, EC 1.2.7.11, 1.2.7.3). Catalysed by 2-oxoglutarate/2-oxoacid ferredoxin oxidoreductase subunit alpha: korA; 2-oxoglutarate/2-oxoacid ferredoxin oxidoreductase subunit beta: CLFE_009030; 2-oxoglutarate ferredoxin oxidoreductase subunit gamma: porC (CLFE_009040).
Step 9: 2-Oxoglutarate => Isocitrate. Reaction R00267. No gene is listed for this step.
Step 10: Isocitrate => cis-Aconitate. Isocitrate <=> cis-Aconitate + H2O (R01900, EC 4.2.1.3). Catalysed by aconitate hydratase A / 2-methylisocitrate dehydratase: leuC (CLFE_015970).
Step 11: cis-Aconitate => Citrate. Citrate <=> cis-Aconitate + H2O (R01325, EC 4.2.1.3). Catalysed by aconitate hydratase A / 2-methylisocitrate dehydratase: leuC.
Step 12: Citrate => (3S)-Citryl-CoA. Reaction R01322. No gene is listed for this step.
Step 13: (3S)-Citryl-CoA => Oxaloacetate + Acetyl-CoA. Reaction R00354. No gene is listed for this step.

## Reductive acetyl-CoA pathway (Wood-Ljungdahl pathway) (module M00377, partly present)
Step 1: CO2 => CO. CO + H2O + 2 Oxidized ferredoxin <=> CO2 + 2 Reduced ferredoxin + 2 H+ (R07157, EC 1.2.7.4). Catalysed by anaerobic carbon-monoxide dehydrogenase catalytic subunit: cooS2 (CLFE_039580), cooS1 (CLFE_045400).
Step 2: From the substrate of step 1: CO2 => Formate. CO2 + Hydrogen <=> Formate (R12754, EC 1.17.98.5). Catalysed by formate dehydrogenase (hydrogenase) / hydrogen-dependent carbon dioxide reductase: fdhF (CLFE_001950); iron hydrogenase HydA2: hndD (CLFE_001900); FeS-containing electron transfer protein: cooF (CLFE_001910).
Step 3: Formate + Tetrahydrofolate => 10-Formyltetrahydrofolate. Tetrahydrofolate + Formate + ATP <=> ADP + Orthophosphate + 10-Formyltetrahydrofolate (R00943, EC 6.3.4.3). Catalysed by formate--tetrahydrofolate ligase: fhs (CLFE_007020).
Step 4: 10-Formyltetrahydrofolate => 5,10-Methenyltetrahydrofolate. 5,10-Methenyltetrahydrofolate + H2O <=> 10-Formyltetrahydrofolate + H+ (R01655, EC 3.5.4.9). Catalysed by methylenetetrahydrofolate dehydrogenase (NADP+) / methenyltetrahydrofolate cyclohydrolase: folD (CLFE_024210); methenyltetrahydrofolate cyclohydrolase: fchA (CLFE_028610).
Step 5: 5,10-Methenyltetrahydrofolate => 5,10-Methylenetetrahydrofolate. 5,10-Methylenetetrahydrofolate + NADP+ <=> 5,10-Methenyltetrahydrofolate + NADPH (R01220, EC 1.5.1.5). Catalysed by methylenetetrahydrofolate dehydrogenase (NADP+) / methenyltetrahydrofolate cyclohydrolase: folD.
Step 6: 5,10-Methylenetetrahydrofolate => 5-Methyltetrahydrofolate. Reaction R07168. No gene is listed for this step.
Step 7: CO + 5-Methyltetrahydrofolate => Tetrahydrofolate + Acetyl-CoA. Reaction R02289 then R08433 or R10243. No gene is listed for this step.

## Further reactions
  Acetyl-CoA => Malonyl-CoA. ATP + Acetyl-CoA + HCO3- <=> ADP + Orthophosphate + Malonyl-CoA (R00742, EC 6.4.1.2). Catalysed by acetyl-CoA carboxylase, biotin carboxylase subunit: accC (CLFE_003390), cfiB (CLFE_028380); acetyl-CoA carboxylase carboxyl transferase subunit alpha: accA_1 (CLFE_003410), accA_2 (CLFE_028360); acetyl-CoA carboxylase carboxyl transferase subunit beta: accD_1 (CLFE_003400), accD_2 (CLFE_028350); acetyl-CoA carboxylase biotin carboxyl carrier protein: accB_1 (CLFE_003370), accB_2 (CLFE_028370).
  Acetoacetyl-CoA => Acetyl-CoA. 2 Acetyl-CoA <=> CoA + Acetoacetyl-CoA (R00238, EC 2.3.1.9). Catalysed by acetyl-CoA C-acetyltransferase: thlA (CLFE_010380).

## Modules complete in this genome
  Phosphate acetyltransferase-acetate kinase pathway, acetyl-CoA => acetate (M00579)
